A KEGG organism pathway
Organism: Myxocyprinus asiaticus (Chinese sucker) (Eukaryotes > Animals > Fishes > Cypriniformes)
The steps and any description are KEGG's general ones. This genome's genes are matched to them by orthology.

[Reaction sequence 1]
(1) beta-D-Glucose 6-phosphate => D-Glucono-1,5-lactone 6-phosphate. beta-D-Glucose 6-phosphate + NADP+ <=> D-Glucono-1,5-lactone 6-phosphate + NADPH + H+ (R02736, EC 1.1.1.363, 1.1.1.49). Catalysed by glucose-6-phosphate 1-dehydrogenase: 127419238, 127419942; hexose-6-phosphate dehydrogenase: h6pd (127445665). Alternatively: beta-D-Glucose 6-phosphate + NAD+ <=> D-Glucono-1,5-lactone 6-phosphate + NADH + H+ (R10907, EC 1.1.1.363). Catalysed by glucose-6-phosphate 1-dehydrogenase: 127419238, 127419942.
(2) D-Glucono-1,5-lactone 6-phosphate => 6-Phospho-D-gluconate. D-Glucono-1,5-lactone 6-phosphate + H2O <=> 6-Phospho-D-gluconate (R02035, EC 3.1.1.31). Catalysed by 6-phosphogluconolactonase: pgls (127451731); hexose-6-phosphate dehydrogenase: h6pd.
(3) 6-Phospho-D-gluconate => D-Ribulose 5-phosphate. 6-Phospho-D-gluconate + NADP+ <=> D-Ribulose 5-phosphate + CO2 + NADPH + H+ (R01528, EC 1.1.1.44). Catalysed by 6-phosphogluconate dehydrogenase: 127419161, pgd (127420135). Alternatively: 6-Phospho-D-gluconate + NAD+ <=> D-Ribulose 5-phosphate + CO2 + NADH + H+ (R10221, EC 1.1.1.343). Catalysed by 6-phosphogluconate dehydrogenase: 127419161, pgd.
(4) D-Ribulose 5-phosphate <=> D-Xylulose 5-phosphate (R01529, EC 5.1.3.1). Catalysed by ribulose-phosphate 3-epimerase: 127447307, 127448434.
(5) From the product of step 3: D-Ribulose 5-phosphate <=> D-Ribose 5-phosphate. D-Ribose 5-phosphate <=> D-Ribulose 5-phosphate (R01056, EC 5.3.1.6). Catalysed by ribose 5-phosphate isomerase A: 127411857, 127414230.
(6) D-Ribose 5-phosphate + D-Xylulose 5-phosphate <=> Sedoheptulose 7-phosphate + D-Glyceraldehyde 3-phosphate. Sedoheptulose 7-phosphate + D-Glyceraldehyde 3-phosphate <=> D-Ribose 5-phosphate + D-Xylulose 5-phosphate (R01641, EC 2.2.1.1). Catalysed by transketolase: 127419064, 127419891, 127426081, 127427869.
(7) Sedoheptulose 7-phosphate + D-Glyceraldehyde 3-phosphate <=> D-Erythrose 4-phosphate + D-Fructose 6-phosphate (R08575, EC 2.2.1.2). Catalysed by transaldolase: 127417355, 127456159.
(8) D-Erythrose 4-phosphate + D-Xylulose 5-phosphate <=> D-Fructose 6-phosphate + D-Glyceraldehyde 3-phosphate. D-Fructose 6-phosphate + D-Glyceraldehyde 3-phosphate <=> D-Erythrose 4-phosphate + D-Xylulose 5-phosphate (R01067, EC 2.2.1.1). Catalysed by transketolase: 127419064, 127419891, 127426081, 127427869.
(9) D-Fructose 6-phosphate <=> alpha-D-Glucose 6-phosphate. alpha-D-Glucose 6-phosphate <=> D-Fructose 6-phosphate (R13199, EC 5.3.1.9). Catalysed by glucose-6-phosphate isomerase: 127416599, 127436297, 127437458, 127456304.
(10) alpha-D-Glucose 6-phosphate <=> beta-D-Glucose 6-phosphate (R02739, EC 5.3.1.9). Catalysed by glucose-6-phosphate isomerase: 127416599, 127436297, 127437458, 127456304.

[Further reactions]
  D-Fructose 6-phosphate => D-Fructose 1,6-bisphosphate. ATP + D-Fructose 6-phosphate <=> ADP + D-Fructose 1,6-bisphosphate (R00756, EC 2.7.1.11). Catalysed by 6-phosphofructokinase 1: 127419250, 127420600, 127426477, 127428188, 127432023, 127434190, 127441101, 127442064, pfkmb (127446138), 127446919, pfkla (127448240), 127448880.
  D-Fructose 1,6-bisphosphate <=> D-Glyceraldehyde 3-phosphate. D-Fructose 1,6-bisphosphate <=> Glycerone phosphate + D-Glyceraldehyde 3-phosphate (R01068, EC 4.1.2.13). Catalysed by fructose-bisphosphate aldolase, class I: aldob (127413110), 127417577, 127422347, aldoab (127422801), 127429193, 127430309, aldocb (127431011), 127450911, aldoaa (127451200).
  D-Ribose 5-phosphate <=> 5-Phospho-alpha-D-ribose 1-diphosphate. ATP + D-Ribose 5-phosphate <=> AMP + 5-Phospho-alpha-D-ribose 1-diphosphate (R01049, EC 2.7.6.1). Catalysed by ribose-phosphate pyrophosphokinase: 127412812, 127417958, prps1a (127427088), 127432982.
  D-Fructose 1,6-bisphosphate => D-Fructose 6-phosphate. D-Fructose 1,6-bisphosphate + H2O <=> D-Fructose 6-phosphate + Orthophosphate (R00762, EC 3.1.3.11). Catalysed by fructose-1,6-bisphosphatase I: fbp1b (127419235), 127424670, 127424680, 127436627, 127436636, 127440188.
  alpha-D-Glucose 6-phosphate <=> beta-D-Fructose 6-phosphate (R02740, EC 5.3.1.9). Catalysed by glucose-6-phosphate isomerase: 127416599, 127436297, 127437458, 127456304.
  D-Glycerate => 2-Phospho-D-glycerate. D-Glycerate + ATP <=> 2-Phospho-D-glycerate + ADP (R08572, EC 2.7.1.165). Catalysed by glycerate 2-kinase: glyctk (127449112).
  D-Glucono-1,5-lactone => D-Gluconic acid. D-Glucono-1,5-lactone + H2O <=> D-Gluconic acid (R01519, EC 3.1.1.17). Catalysed by gluconolactonase: 127446278, 127449166.
  D-Ribose <=> D-Ribose 5-phosphate. ATP + D-Ribose <=> ADP + D-Ribose 5-phosphate (R01051, EC 2.7.1.15). Catalysed by ribokinase: rbks (127410986).
  alpha-D-Ribose 1-phosphate <=> D-Ribose 5-phosphate (R01057, EC 5.4.2.2, 5.4.2.7). Catalysed by phosphoglucomutase: 127441043, 127442475, 127446339, 127449662; phosphoglucomutase / phosphopentomutase: pgm2 (127443387), 127444518.
  Sedoheptulose => Sedoheptulose 7-phosphate. ATP + Sedoheptulose <=> ADP + Sedoheptulose 7-phosphate (R01844, EC 2.7.1.14). Catalysed by sedoheptulokinase: shpk (127427503).
  2-Deoxy-D-ribose 1-phosphate <=> 2-Deoxy-D-ribose 5-phosphate (R02749, EC 5.4.2.7). Catalysed by phosphoglucomutase / phosphopentomutase: pgm2, 127444518.
  2-Deoxy-D-ribose 5-phosphate <=> D-Glyceraldehyde 3-phosphate. 2-Deoxy-D-ribose 5-phosphate <=> D-Glyceraldehyde 3-phosphate + Acetaldehyde (R01066, EC 4.1.2.4). Catalysed by deoxyribose-phosphate aldolase: 127434979, 127436553.
  Deoxyribose <=> 2-Deoxy-D-ribose 5-phosphate. 2-Deoxy-D-ribose 5-phosphate + ADP <=> Deoxyribose + ATP (R02750, EC 2.7.1.15). Catalysed by ribokinase: rbks.

Name of this pathway: Pentose phosphate pathway - Myxocyprinus asiaticus (Chinese sucker)
KEGG pathway masi00030
Class: Metabolism > Carbohydrate metabolism

[Modules complete in this genome]
  Pentose phosphate pathway (Pentose phosphate cycle) (M00004)
  PRPP biosynthesis, ribose-5P => PRPP (M00005)
  Pentose phosphate pathway, oxidative phase, glucose-6P => ribulose-5P (M00006)
  Pentose phosphate pathway, non-oxidative phase, fructose-6P => ribose-5P (M00007)
